AMP biosynthesis via de novo pathway in Ureibacillus thermosphaericus

Class: Purine metabolism. Proteins placed by automatic annotation (unreviewed entries).

Sub-pathway: AMP from IMP
Step 1 of 2: adenylosuccinate synthase (EC 6.3.4.4). Genes: purA (HNR36_001996, A0A840PWD9)
  IMP + L-aspartate + GTP = N(6)-(1,2-dicarboxyethyl)-AMP + GDP + phosphate + 2 H(+) [RHEA:15753]
Step 2 of 2: adenylosuccinate lyase (EC 4.3.2.2). Genes: HNR36_001434 (A0A840PXV5)
  N(6)-(1,2-dicarboxyethyl)-AMP = fumarate + AMP [RHEA:16853]
  (2S)-2-[5-amino-1-(5-phospho-beta-D-ribosyl)imidazole-4-carboxamido]succinate = 5-amino-1-(5-phospho-beta-D-ribosyl)imidazole-4-carboxamide + fumarate [RHEA:23920]
